Fatty acid beta-oxidation in Arenimonas metalli CF5-1

Class: Lipid metabolism. Proteins placed by automatic annotation (unreviewed entries).

Member: long-chain-acyl-CoA dehydrogenase (EC 1.3.8.8); medium-chain acyl-CoA dehydrogenase (EC 1.3.8.7). Genes: N787_04750 (A0A091API7)
  a long-chain 2,3-saturated fatty acyl-CoA + oxidized [electron-transfer flavoprotein] + H(+) = a long-chain (2E)-enoyl-CoA + reduced [electron-transfer flavoprotein] [RHEA:17721]
  a medium-chain 2,3-saturated fatty acyl-CoA + oxidized [electron-transfer flavoprotein] + H(+) = a medium-chain (2E)-enoyl-CoA + reduced [electron-transfer flavoprotein] [RHEA:14477]
Member: 3-hydroxyacyl-CoA dehydrogenase (EC 1.1.1.35). Genes: N787_01540 (A0A091B342), N787_08615 (A0A091B797)
  a (3S)-3-hydroxyacyl-CoA + NAD(+) = a 3-oxoacyl-CoA + NADH + H(+) [RHEA:22432]
